# Glycosaminoglycan biosynthesis - heparan sulfate / heparin - Clupea harengus (Atlantic herring)
KEGG pathway char00534
Organism: Clupea harengus (Atlantic herring) (Eukaryotes > Animals > Fishes > other Teleostei)
The steps and any description are KEGG's general ones. This genome's genes are matched to them by orthology.
Class: Metabolism > Glycan biosynthesis and metabolism

Glycosaminoglycan biosynthesis, linkage tetrasaccharide (module M00057, complete in this genome)
(1) [Protein]-L-serine => (Xyl)1 (Ser)1. UDP-D-xylose + [Protein]-L-serine <=> UDP + G00154 (R05925, EC 2.4.2.26). Catalysed by protein xylosyltransferase: xylt1 (105899884), xylt2 (105901729).
(2) (Xyl)1 (Ser)1 => (Gal)1 (Xyl)1 (Ser)1. UDP-D-galactose + G00154 <=> UDP + G00155 (R05926, EC 2.4.1.133). Catalysed by xylosylprotein 4-beta-galactosyltransferase: b4galt7 (105906256).
(3) (Gal)1 (Xyl)1 (Ser)1 => (Gal)2 (Xyl)1 (Ser)1. UDP-D-galactose + G00155 <=> UDP + G00156 (R05927, EC 2.4.1.134). Catalysed by galactosylxylosylprotein 3-beta-galactosyltransferase: b3galt6 (105898137).
(4) (Gal)2 (Xyl)1 (Ser)1 => (Gal)2 (GlcA)1 (Xyl)1 (Ser)1. UDP-D-glucuronate + G00156 <=> UDP + G00157 (R05928, EC 2.4.1.135). Catalysed by galactosylgalactosylxylosylprotein 3-beta-glucuronosyltransferase 3: b3gat3 (105895533).

Glycosaminoglycan biosynthesis, heparan sulfate backbone (module M00059, complete in this genome)
(1) (Gal)2 (GlcA)1 (Xyl)1 (Ser)1 => (Gal)2 (GlcA)1 (GlcNAc)1 (Xyl)1 (Ser)1. UDP-N-acetyl-D-glucosamine + G00157 <=> UDP + G00162 (R05930, EC 2.4.1.223). Catalysed by alpha-1,4-N-acetylglucosaminyltransferase EXTL2: extl2 (122131033); alpha-1,4-N-acetylglucosaminyltransferase EXTL3: extl3 (105907280).
(2) (Gal)2 (GlcA)1 (GlcNAc)1 (Xyl)1 (Ser)1 => (Gal)2 (GlcA)2 (GlcNAc)1 (Xyl)1 (Ser)1. UDP-D-glucuronate + G00162 <=> UDP + G00163 (R05935, EC 2.4.1.225). Catalysed by glucuronyl/N-acetylglucosaminyl transferase EXT1: 105891959, 105897019, ext1b (105904948), ext1c (105909063); glucuronyl/N-acetylglucosaminyl transferase EXT2: ext2 (105907228).
(3) (Gal)2 (GlcA)2 (GlcNAc)1 (Xyl)1 (Ser)1 => (Gal)2 (GlcA)2 (GlcNAc)2 (Xyl)1 (Ser)1. UDP-N-acetyl-D-glucosamine + G00163 <=> UDP + G00164 (R05936, EC 2.4.1.224). Catalysed by alpha-1,4-N-acetylglucosaminyltransferase EXTL3: extl3.

Further reactions
G00164 + UDP-D-glucuronate <=> G00165 + UDP (R10138, EC 2.4.1.225). Catalysed by glucuronyl/N-acetylglucosaminyl transferase EXT1: 105891959, 105897019, ext1b, ext1c; glucuronyl/N-acetylglucosaminyl transferase EXT2: ext2.
G00165 + UDP-N-acetyl-D-glucosamine <=> G13062 + UDP (R10139, EC 2.4.1.224). Catalysed by glucuronyl/N-acetylglucosaminyl transferase EXT1: 105891959, 105897019, ext1b, ext1c; glucuronyl/N-acetylglucosaminyl transferase EXT2: ext2.

Other genes on the map
hs3st1l1 (105893470): [heparan sulfate]-glucosamine 3-sulfotransferase 1 [K01024; EC 2.8.2.23]
hs3st1l2 (105893871): [heparan sulfate]-glucosamine 3-sulfotransferase 1 [K01024; EC 2.8.2.23]
hs3st1 (105894100): [heparan sulfate]-glucosamine 3-sulfotransferase 1 [K01024; EC 2.8.2.23]
glcea (105892465): heparosan-N-sulfate-glucuronate 5-epimerase [K01793; EC 5.1.3.17]
glceb (105906560): heparosan-N-sulfate-glucuronate 5-epimerase [K01793; EC 5.1.3.17]
hs2st1b (105910854): heparan sulfate 2-O-sulfotransferase HS2ST1 [K02513; EC 2.8.2.-]
hs6st1b (105889400): heparan sulfate 6-O-sulfotransferase HS6ST1 [K02514; EC 2.8.2.-]
hs6st1a (105907200): heparan sulfate 6-O-sulfotransferase HS6ST1 [K02514; EC 2.8.2.-]
ndst1b (105904614): heparan sulfate N-deacetylase/N-sulfotransferase NDST1 [K02576; EC 3.5.1.-, 2.8.2.8]
ndst2b (105892791): heparan sulfate N-deacetylase/N-sulfotransferase NDST2 [K02577; EC 3.5.1.-, 2.8.2.8]
ndst2a (105900277): heparan sulfate N-deacetylase/N-sulfotransferase NDST2 [K02577; EC 3.5.1.-, 2.8.2.8]
ndst3 (105903540): heparan sulfate N-deacetylase/N-sulfotransferase NDST4 [K02579; EC 3.5.1.-, 2.8.2.8]
hs3st3l (105888774): [heparan sulfate]-glucosamine 3-sulfotransferase 3 [K07809; EC 2.8.2.30]
hs3st3b1a (105898718): [heparan sulfate]-glucosamine 3-sulfotransferase 3 [K07809; EC 2.8.2.30]
hs3st3b1b (105904252): [heparan sulfate]-glucosamine 3-sulfotransferase 3 [K07809; EC 2.8.2.30]
si:ch211-216b21.2 (105904253): [heparan sulfate]-glucosamine 3-sulfotransferase 3 [K07809; EC 2.8.2.30]
105910913: [heparan sulfate]-glucosamine 3-sulfotransferase 3 [K07809; EC 2.8.2.30]
hs6st2 (105911523): heparan sulfate 6-O-sulfotransferase HS6ST2 [K08102; EC 2.8.2.-]
hs6st3b (105898056): heparan sulfate 6-O-sulfotransferase HS6ST3 [K08103; EC 2.8.2.-]
105894839: [heparan sulfate]-glucosamine 3-sulfotransferase 5 [K08104; EC 2.8.2.23]

Modules complete in this genome
Glycosaminoglycan biosynthesis, linkage tetrasaccharide (M00057)
Glycosaminoglycan biosynthesis, heparan sulfate backbone (M00059)
